EMBL GEMs Geoalkalibacter ferrihydriticus DSM 17813: Alternate Carbon Metabolism
Organism: Geoalkalibacter ferrihydriticus DSM 17813
66 reactions and 68 genes.
The model file names no subsystems; reactions are grouped by the subsystem or pathway that their identifiers have in BiGG, VMH, KEGG or MetaCyc, so a group may be only a fragment of its pathway.

1. Arabinose-5-phosphate isomerase, EC 5.3.1.13
   D-Ribulose 5-phosphate <=> D-Arabinose 5-phosphate  (cytosol)
   Genes: WP_040099222.1

2. N-acetylmuramate 6-phosphate hydrolase, EC 4.2.1.126
   N-acetylmuramate 6-phosphate + H2O => N-Acetyl-D-glucosamine 6-phosphate + D-Lactate  (cytosol)

3. N-Acetylneuraminate lyase, EC 4.1.3.3
   N-Acetylneuraminate => N-Acetyl-D-mannosamine + Pyruvate  (cytosol)

4. Methylisocitrate lyase, EC 4.1.3.30
   Methylisocitrate <=> Pyruvate + Succinate  (cytosol)

5. 3-oxoacid CoA-transferase (Succinyl-CoA: 3-methylbutanoate)
   Succinyl-CoA + 3-Methylbutanoic acid <=> Succinate + Isovaleryl-CoA  (cytosol)

6. 4-methyl-2-oxopentaoate dehydrogenase (ferredoxin)
   4-Methyl-2-oxopentanoate + CoA + Ferredoxin (oxidized form 4:2) <=> CO2 + H+ + Isovaleryl-CoA + Ferredoxin (reduced form 4:2)  (cytosol)
   Genes: WP_040097778.1 and WP_040097781.1 and WP_040097783.1 and WP_040097785.1

7. Butyraldehyde:ferredoxin oxidoreductase
   Butanal + H2O + Ferredoxin (oxidized form 4:2) <=> Butyrate (n-C4:0) + 3 H+ + Ferredoxin (reduced form 4:2)  (cytosol)
   Genes: WP_040096866.1

8. Pyruvate synthase
   2-Oxobutanoate + CoA + Ferredoxin (oxidized form 4:2) <=> CO2 + H+ + Propanoyl-CoA + Ferredoxin (reduced form 4:2)  (cytosol)
   Genes: WP_040097778.1 and WP_040097781.1 and WP_040097783.1 and WP_040097785.1

9. 3-methyl-2-oxobutanoate dehydrogenase (ferredoxin)
   3-Methyl-2-oxobutanoate + CoA + Ferredoxin (oxidized form 4:2) <=> CO2 + H+ + Isobutyryl-CoA + Ferredoxin (reduced form 4:2)  (cytosol)
   Genes: WP_040097778.1 and WP_040097781.1 and WP_040097783.1 and WP_040097785.1

10. 3-methyl-2-oxopentanoate dehydrogenase (ferredoxin)
   (S)-3-Methyl-2-oxopentanoate + CoA + Ferredoxin (oxidized form 4:2) <=> CO2 + H+ + 2-Methylbutanoyl-CoA + Ferredoxin (reduced form 4:2)  (cytosol)
   Genes: WP_040097778.1 and WP_040097781.1 and WP_040097783.1 and WP_040097785.1

11. 2-methylcitrate synthase, EC 2.3.3.5
   H2O + Oxaloacetate + Propanoyl-CoA => 2-Methylcitrate + CoA + H+  (cytosol)
   Genes: WP_040098843.1

12. 2-methylcitrate dehydratase, EC 4.2.1.79
   2-Methylcitrate => Cis-2-Methylaconitate + H2O  (cytosol)

13. 2-methylisocitrate dehydratase, EC 4.2.1.99
   Cis-2-Methylaconitate + H2O <=> Methylisocitrate  (cytosol)
   Genes: WP_040096735.1 or WP_040097863.1 or WP_040098064.1

14. Propanoyl-CoA: succinate CoA-transferase, EC 2.8.3.1
   Propanoyl-CoA + Succinate => Propionate (n-C3:0) + Succinyl-CoA  (cytosol)
   Genes: WP_040098242.1

15. Acetate-CoA ligase (ADP-forming), EC 6.2.1.13
   ATP + CoA + Propionate (n-C3:0) => ADP + Phosphate + Propanoyl-CoA  (cytosol)

16. Phosphate acetyltransferase, EC 2.3.1.8
   Phosphate + Propanoyl-CoA => CoA + Propanoyl phosphate  (cytosol)
   Genes: WP_040095102.1

17. Propionate kinase, EC 2.7.2.15
   ADP + Propanoyl phosphate <=> ATP + Propionate (n-C3:0)  (cytosol)
   Genes: WP_040095104.1

18. Methylmalonyl-CoA mutase, EC 5.4.99.2
   Succinyl-CoA => (R)-Methylmalonyl-CoA  (cytosol)
   Genes: WP_040096011.1 and WP_040101087.1

19. Methylmalonyl-CoA epimerase, EC 5.1.99.1
   (R)-Methylmalonyl-CoA <=> (S)-Methylmalonyl-CoA  (cytosol)
   Genes: WP_040096184.1

20. Methylmalonyl-CoA decarboxylase, EC 4.1.1.9
   H+ + (S)-Methylmalonyl-CoA => CO2 + Propanoyl-CoA  (cytosol)

21. Alcohol dehydrogenase (methanol), EC 1.1.1.244
   Methanol + NAD+ <=> Formaldehyde + H+ + NADH  (cytosol)
   Genes: WP_040101298.1

22. Alcohol dehydrogenase (glycerol), EC 1.1.1.72
   D-Glyceraldehyde + H+ + NADH <=> Glycerol + NAD+  (cytosol)
   Genes: WP_040101296.1

23. Glycerol kinase, EC 2.7.1.30
   ATP + Glycerol => ADP + Glycerol 3-phosphate + H+  (cytosol)
   Genes: WP_040095483.1

24. Glycerol-3-phosphate dehydrogenase (NADP), EC 1.1.1.94
   Glycerol 3-phosphate + NADP+ <=> Dihydroxyacetone phosphate + H+ + NADPH  (cytosol)
   Genes: WP_040095921.1

25. Alkaline phosphatase, EC 3.1.3.2
   Dihydroxyacetone phosphate + H2O => Dihydroxyacetone + Phosphate  (cytosol)
   Genes: WP_040098907.1 or WP_082048086.1

26. Alcohol dehydrogenase (butanol), EC 1.1.1, 1.1.1.-
   NAD+ + Butanol <=> Butanal + H+ + NADH  (cytosol)
   Genes: WP_040101296.1 or WP_040101298.1

27. L-fucose isomerase, EC 5.3.1.3
   D Arabinose <=> D-Ribulose  (cytosol)
   Genes: WP_040097791.1

28. Arginine deiminase, EC 3.5.3.6
   L-Arginine + H2O => L-Citrulline + Ammonium  (cytosol)
   Genes: WP_040101200.1

29. 3,5-cyclic-nucleotide phosphodiesterase
   H2O + Cyclic diguanosine monophosphate => H+ + 5-Phosphoguanylyl(3->5)guanosine  (cytosol)
   Genes: WP_040094990.1 or WP_040096892.1 or WP_040099753.1 or WP_040101073.1 or WP_052445865.1 or WP_052446322.1 or WP_052446357.1 or WP_082047765.1 or WP_082047927.1 or WP_082047968.1 or WP_082048038.1 or WP_082048088.1

30. 2,4-dihydroxyhept-2-ene-1,7-dioic acid aldolase, EC 4.1.2.52
   2,4-Dihydroxyhept-2-enedioate => Pyruvate + Succinic semialdehyde  (cytosol)

31. D(-)-tartrate dehydratase, EC 4.2.1.81
   D-tartrate => H2O + Oxaloacetate  (cytosol)
   Genes: WP_040099366.1

32. Hydroxypyruvate reductase (NADH), EC 1.1.1.81
   H+ + Hydroxypyruvate + NADH => (R)-Glycerate + NAD+  (cytosol)
   Genes: WP_040100034.1 or WP_040100086.1

33. Ketoinositol reductase
   Myo-Inositol + NADP+ <=> H+ + NADPH + 2-Inosose  (cytosol)
   Genes: WP_040100674.1 or WP_040101179.1

34. Phenylacetate-CoA ligase, EC 6.2.1.30
   ATP + CoA + Phenylacetic acid => AMP + Phenylacetyl-CoA + Diphosphate  (cytosol)
   Genes: WP_040095443.1 or WP_040095446.1 or WP_040101062.1

35. Phosphoglycolate phosphatase, EC 3.1.3.18
   2-Phosphoglycolate + H2O => Glycolate + Phosphate  (cytosol)
   Genes: WP_040099866.1 or WP_082047969.1

36. Glycolate oxidase
   Glycolate + Menaquinone 8 => Glyoxylate + Menaquinol 8  (cytosol)
   Genes: WP_040095562.1 and WP_040095564.1

37. Glycine transaminase, EC 2.6.1.44
   L-Glutamate + Glyoxylate => 2-Oxoglutarate + Glycine  (cytosol)
   Genes: WP_040095617.1

38. Phosphoglucomutase, EC 5.4.2.5
   D-Glucose 1-phosphate <=> D-Glucose 6-phosphate  (cytosol)
   Genes: WP_040096298.1 or WP_040097659.1 or WP_052446539.1 or WP_082047969.1

39. Alpha,alpha-trehalose-phosphate synthase (UDP-forming), EC 2.4.1.15
   D-Glucose 6-phosphate + UDPglucose => H+ + Alpha,alpha'-Trehalose 6-phosphate + UDP  (cytosol)
   Genes: WP_040095994.1

40. Trehalose-6-phosphate hydrolase, EC 3.2.1.93
   H2O + Alpha,alpha'-Trehalose 6-phosphate => D-Glucose 6-phosphate + D-Glucose  (cytosol)
   Genes: WP_052445992.1

41. Xylose isomerase, EC 5.3.1.5
   D-Glucose <=> D-Fructose  (cytosol)

42. Trehalose-phosphatase, EC 3.1.3.12
   H2O + Alpha,alpha'-Trehalose 6-phosphate => Phosphate + Trehalose  (cytosol)
   Genes: WP_040095994.1

43. Maltose trehalose isomerase, EC 5.4.99.16
   Trehalose <=> Maltose  (cytosol)
   Genes: WP_040096830.1

44. Amylomaltase (maltotriose), EC 2.4.1.25
   Maltose + Maltotriose => D-Glucose + Maltotetraose  (cytosol)
   Genes: WP_040096643.1

45. Amylomaltase (maltotetraose), EC 2.4.1.25
   Maltose + Maltotetraose => D-Glucose + Maltopentaose  (cytosol)
   Genes: WP_040096643.1

46. Amylomaltase (maltopentaose), EC 2.4.1.25
   Maltose + Maltopentaose => D-Glucose + Maltohexaose  (cytosol)
   Genes: WP_040096643.1

47. Amylomaltase (maltohexaose), EC 2.4.1.25
   Maltose + Maltohexaose => D-Glucose + Maltoheptaose  (cytosol)
   Genes: WP_040096643.1

48. Maltooligosyltrehalose synthase (maltoheptaose)
   Maltoheptaose => Maltopentaosyltrehalose  (cytosol)
   Genes: WP_040096824.1

49. Maltooligosyltrehalose trehalohydrolase (maltopentaosyltrehalose)
   H2O + Maltopentaosyltrehalose => Maltopentaose + Trehalose  (cytosol)
   Genes: WP_040096828.1

50. Maltooligosyltrehalose synthase (maltopentaose)
   Maltopentaose => Maltotriosyltrehalose  (cytosol)
   Genes: WP_040096824.1

51. Maltooligosyltrehalose trehalohydrolase (maltotriosyltrehalose)
   H2O + Maltotriosyltrehalose => Maltotriose + Trehalose  (cytosol)
   Genes: WP_040096828.1

52. Maltooligosyltrehalose synthase (maltohexaose)
   Maltohexaose => Maltotetraosyltrehalose  (cytosol)
   Genes: WP_040096824.1

53. Maltooligosyltrehalose trehalohydrolase (maltotetraosyltrehalose)
   H2O + Maltotetraosyltrehalose => Maltotetraose + Trehalose  (cytosol)
   Genes: WP_040096828.1

54. Maltooligosyltrehalose synthase (maltotetraose)
   Maltotetraose => Maltosyltrehalose  (cytosol)
   Genes: WP_040096824.1

55. Maltooligosyltrehalose trehalohydrolase (maltosyltrehalose)
   H2O + Maltosyltrehalose => Maltose + Trehalose  (cytosol)
   Genes: WP_040096828.1

56. Phosphomannomutase, EC 5.4.2.8
   D-Mannose 1-phosphate <=> D-Mannose 6-phosphate  (cytosol)
   Genes: WP_040096298.1 or WP_040097659.1 or WP_052446539.1

57. Mannose-6-phosphate isomerase, EC 5.3.1.8
   D-Mannose 6-phosphate <=> D-Fructose 6-phosphate  (cytosol)
   Genes: WP_040100363.1

58. Mannose 6-phosphate phosphatase
   H2O + D-Mannose 6-phosphate => D-Mannose + Phosphate  (cytosol)
   Genes: WP_040100714.1

59. Hexokinase (D-mannose:ATP), EC 2.7.1.7
   ATP + D-Mannose => ADP + H+ + D-Mannose 6-phosphate  (cytosol)

60. Propanal:ferredoxin oxidoreductase
   H2O + Propanal + Ferredoxin (oxidized form 4:2) => 3 H+ + Propionate (n-C3:0) + Ferredoxin (reduced form 4:2)  (cytosol)
   Genes: WP_040096866.1

61. Phosphopentomutase, EC 5.4.2, 5.4.2.2, 5.4.2.7
   Alpha-D-Ribose 1-phosphate <=> Alpha-D-Ribose 5-phosphate  (cytosol)
   Genes: WP_040096298.1 or WP_040097659.1 or WP_040098580.1 or WP_052446539.1

62. Phosphopentomutase 2 (deoxyribose), EC 5.4.2.7
   2-Deoxy-D-ribose 1-phosphate <=> 2-Deoxy-D-ribose 5-phosphate  (cytosol)
   Genes: WP_040098580.1

63. Deoxyribose-phosphate aldolase, EC 4.1.2.4
   2-Deoxy-D-ribose 5-phosphate => Acetaldehyde + Glyceraldehyde 3-phosphate  (cytosol)
   Genes: WP_040098583.1

64. Acetaldehyde:ferredoxin oxidoreductase
   Acetaldehyde + H2O + Ferredoxin (oxidized form 4:2) => Acetate + 3 H+ + Ferredoxin (reduced form 4:2)  (cytosol)
   Genes: WP_040096866.1

65. Aldehyde dehydrogenase (acetaldehyde, NAD), EC 1.2.1.5
   Acetaldehyde + H2O + NAD+ => Acetate + 2 H+ + NADH  (cytosol)
   Genes: WP_040096963.1 or WP_040100780.1

66. UDPglucose 4-epimerase, EC 5.1.3.2
   UDPglucose <=> UDPgalactose  (cytosol)
   Genes: WP_040095558.1 or WP_040099422.1 or WP_074669542.1 or WP_074669617.1